KBase model GCF_000014005.1: Transport, Inner Membrane
Organism: Candidatus Koribacter versatilis Ellin345
23 reactions and 25 genes.
The model file names no subsystems; reactions are grouped by the subsystem or pathway that their identifiers have in BiGG, VMH, KEGG or MetaCyc, so a group may be only a fragment of its pathway.

1. D-xylose transport via ABC system
   H2O [cytosol] + ATP [cytosol] + Xylose [extracellular space] → ADP [cytosol] + Phosphate [cytosol] + H+ [cytosol] + Xylose [cytosol]
   Genes: ACID345_RS04660 and ACID345_RS04665 and ACID345_RS04655

2. D-xylose transport in via proton symport
   H+ [extracellular space] + Xylose [extracellular space] ⇌ H+ [cytosol] + Xylose [cytosol]
   Genes: ACID345_RS03350 and ACID345_RS05410

3. Cob(1)alamin transport via ABC system, EC 3.6.3.33
   H2O [cytosol] + ATP [cytosol] + Cbl [extracellular space] → ADP [cytosol] + Phosphate [cytosol] + H+ [cytosol] + Cbl [cytosol]
   Genes: ACID345_RS13665

4. Na+/glutamate symport
   L-Glutamate [extracellular space] + Na+ [extracellular space] ⇌ L-Glutamate [cytosol] + Na+ [cytosol]
   Genes: ACID345_RS10745

5. nonpolar-amino-acid-transporting ATPase, EC 3.6.3.22
   H2O [cytosol] + ATP [cytosol] + L-Leucine [extracellular space] → ADP [cytosol] + Phosphate [cytosol] + H+ [cytosol] + L-Leucine [cytosol]
   Genes: ACID345_RS08520

6. L-arabinose transport via proton symport
   H+ [extracellular space] + L-Arabinose [extracellular space] ⇌ H+ [cytosol] + L-Arabinose [cytosol]
   Genes: ACID345_RS03350 and ACID345_RS05410

7. maltose transport via PEP:Pyr PTS
   Phosphoenolpyruvate [cytosol] + Maltose [extracellular space] ⇌ Pyruvate [cytosol] + maltose-6-phosphate [cytosol]
   Genes: ACID345_RS02320

8. spermidine transport via ABC system, EC 3.6.3.31
   H2O [cytosol] + ATP [cytosol] + Spermidine [extracellular space] → ADP [cytosol] + Phosphate [cytosol] + H+ [cytosol] + Spermidine [cytosol]
   Genes: ACID345_RS22450 and ACID345_RS07930 and ACID345_RS07920 and ACID345_RS07925 and ACID345_RS08240 and ACID345_RS07935

9. Pantothenate sodium symporter
   PAN [extracellular space] + Na+ [extracellular space] ⇌ PAN [cytosol] + Na+ [cytosol]
   Genes: ACID345_RS17310 and ACID345_RS21860 and ACID345_RS13770 and ACID345_RS01665

10. putrescine transport via ABC system, EC 3.6.3.31
   H2O [cytosol] + ATP [cytosol] + Putrescine [extracellular space] → ADP [cytosol] + Phosphate [cytosol] + H+ [cytosol] + Putrescine [cytosol]
   Genes: ACID345_RS22450 and ACID345_RS07930 and ACID345_RS07920 and ACID345_RS07925 and ACID345_RS08240 and ACID345_RS07935

11. D-glucuronate transport via proton symport, reversible, EC 2.A.1.14.-
   H+ [extracellular space] + Glucuronate [extracellular space] ⇌ H+ [cytosol] + Glucuronate [cytosol]
   Genes: ACID345_RS15005

12. ATP phosphohydrolase (disaccharide-importing), EC 3.6.3.18
   H2O [cytosol] + ATP [cytosol] + Amylotriose [extracellular space] → ADP [cytosol] + Phosphate [cytosol] + H+ [cytosol] + Amylotriose [cytosol]
   Genes: ACID345_RS02320

13. D-galacturonate transport via proton symport, reversible, EC 2.A.1.14.-
   H+ [extracellular space] + D-Galacturonate [extracellular space] ⇌ H+ [cytosol] + D-Galacturonate [cytosol]
   Genes: ACID345_RS15005

14. D-galactose transport in via proton symport
   H+ [extracellular space] + Galactose [extracellular space] ⇌ H+ [cytosol] + Galactose [cytosol]
   Genes: ACID345_RS03350 and ACID345_RS05410

15. Maltose-ABC transport, EC 3.6.3.18, 3.6.3.19, 3.A.1.1.-
   H2O [cytosol] + ATP [cytosol] + Maltose [extracellular space] → ADP [cytosol] + Phosphate [cytosol] + H+ [cytosol] + Maltose [cytosol]
   Genes: ACID345_RS02320

16. acetoacetate transport via proton symport
   H+ [extracellular space] + Acetoacetate [extracellular space] ⇌ H+ [cytosol] + Acetoacetate [cytosol]
   Genes: ACID345_RS11500

17. Butyrate transport via proton symport, reversible
   H+ [extracellular space] + Butyrate [extracellular space] ⇌ H+ [cytosol] + Butyrate [cytosol]
   Genes: ACID345_RS11500

18. formate transport in via proton symport
   Formate [extracellular space] + H+ [extracellular space] ⇌ Formate [cytosol] + H+ [cytosol]
   Genes: ACID345_RS03740

19. manganese transport in via proton symport, EC 2.A.55.-.-
   Mn2+ [extracellular space] + H+ [extracellular space] → Mn2+ [cytosol] + H+ [cytosol]
   Genes: ACID345_RS13680 and ACID345_RS01175 and ACID345_RS21280

20. maltohexaose transport via ABC system
   H2O [cytosol] + ATP [cytosol] + Maltohexaose [extracellular space] → ADP [cytosol] + Phosphate [cytosol] + H+ [cytosol] + Maltohexaose [cytosol]
   Genes: ACID345_RS02320

21. nonpolar-amino-acid-transporting ATPase, EC 3.6.3.22
   H2O [cytosol] + ATP [cytosol] + L-Isoleucine [extracellular space] → ADP [cytosol] + Phosphate [cytosol] + H+ [cytosol] + L-Isoleucine [cytosol]
   Genes: ACID345_RS08520

22. nonpolar-amino-acid-transporting ATPase, EC 3.6.3.22
   H2O [cytosol] + ATP [cytosol] + L-Valine [extracellular space] → ADP [cytosol] + Phosphate [cytosol] + H+ [cytosol] + L-Valine [cytosol]
   Genes: ACID345_RS08520

23. D-glucose transport via PEP:Pyr PTS
   D-Glucose [extracellular space] + Phosphoenolpyruvate [cytosol] → Pyruvate [cytosol] + D-glucose-6-phosphate [cytosol]

Genes: ACID345_RS04660, ACID345_RS04665, ACID345_RS04655, ACID345_RS13665, ACID345_RS10745, ACID345_RS08520, ACID345_RS03350, ACID345_RS05410, ACID345_RS02320, ACID345_RS22450, ACID345_RS07930, ACID345_RS07920, ACID345_RS07925, ACID345_RS08240, ACID345_RS07935, ACID345_RS17310, ACID345_RS21860, ACID345_RS13770, ACID345_RS01665, ACID345_RS15005, ACID345_RS11500, ACID345_RS03740, ACID345_RS13680, ACID345_RS01175, ACID345_RS21280